Path2Models BMID000000142254: Arachidonic acid metabolism
Organism: Leishmania donovani
3 reactions and 2 genes.
The model assigns no subsystems; reactions are grouped by the KEGG pathway of their KEGG reaction, so a group may be only a fragment of its pathway. Arrows are two-way because the pipeline did not curate directions.

1. Glutathione: 15-HPETE oxidoreductase, EC 1.11.1.9
   15(S)-HPETE(1-) + 2 glutathione <-> glutathione disulfide(2-) + H2O + 15(S)-HETE(1-)  (intracellular)
   Genes: LDBPK_363160

2. Glutathione: 5-HPETE oxidoreductase, EC 1.11.1.9
   2 glutathione + 5(S)-HPTE <-> glutathione disulfide(2-) + H2O + 5-hydroxy-6E,8Z,11Z,14Z-icosatetraenoate  (intracellular)
   Genes: LDBPK_363160

3. (5Z,13E)-(15S)-9alpha,11alpha-epidioxy-15-hydroxyprosta-5,13- dienoate E-isomerase, EC 5.3.99.3
   prostaglandin H2(1-) <-> prostaglandin E2  (intracellular)
   Genes: LDBPK_141580

Genes: LDBPK_363160, LDBPK_141580